Solute transport > channels > mechanosensitive cation channel (MCA)
Pisum sativum, MapMan bin assignment (PLAZA 5.0)

Identifier: 24.3.6
Parent bin: Solute transport > channels

Genes assigned to this bin (2):
- Psat2g152920
- Psat4g102160
